Protein modification > phosphorylation > protein serine/threonine phosphatase superfamily > PPM/PP2C Mn/Mg-dependent phosphatase families > clade B phosphatase
Aegilops tauschii, MapMan bin assignment (PLAZA 5.0)

Identifier: 18.4.25.2.2
Parent bin: Protein modification > phosphorylation > protein serine/threonine phosphatase superfamily > PPM/PP2C Mn/Mg-dependent phosphatase families

Genes assigned to this bin (2):
- AET2Gv20162500
- AET4Gv20504600
